ADP-L-glycero-beta-D-manno-heptose biosynthesis in Edaphobacter aggregans

Class: Nucleotide-sugar biosynthesis. Proteins placed by automatic annotation (unreviewed entries).

Sub-pathway: ADP-L-glycero-beta-D-manno-heptose from D-glycero-beta-D-manno-heptose 7-phosphate
Step 1 of 4: D-glycero-beta-D-manno-heptose-7-phosphate kinase (EC 2.7.1.167); D-glycero-beta-D-manno-heptose 1-phosphate adenylyltransferase (EC 2.7.7.70). Genes: hldE (EDE15_1069, A0A3R9WF06)
  D-glycero-beta-D-manno-heptose 7-phosphate + ATP = D-glycero-beta-D-manno-heptose 1,7-bisphosphate + ADP + H(+) [RHEA:27473]
  D-glycero-beta-D-manno-heptose 1-phosphate + ATP + H(+) = ADP-D-glycero-beta-D-manno-heptose + diphosphate [RHEA:27465]
Step 4 of 4: ADP-glyceromanno-heptose 6-epimerase (EC 5.1.3.20). Genes: hldD (EDE15_1068, A0A428MFB7)
  ADP-D-glycero-beta-D-manno-heptose = ADP-L-glycero-beta-D-manno-heptose [RHEA:17577]
